Organism: Aquimarina amphilecti. Proteins placed by automatic annotation (unreviewed entries).

Sub-pathway: sulfite from sulfate
Step 2 of 3: adenylyl-sulfate kinase (EC 2.7.1.25). Genes: SAMN04487910_2509 (A0A1H7QDP5)
  adenosine 5'-phosphosulfate + ATP = 3'-phosphoadenylyl sulfate + ADP + H(+) [RHEA:24152]

Pathway: hydrogen sulfide biosynthesis (sulfur metabolism) in Aquimarina amphilecti.
